Organism: Desulfonatronum thiosulfatophilum. Proteins placed by automatic annotation (unreviewed entries).

Other members. Genes: acpP (SAMN05660653_02431, A0A1G6DWX4)

Pathway: KDO(2)-lipid A biosynthesis (glycolipid biosynthesis) in Desulfonatronum thiosulfatophilum.
